L-phenylalanine degradation in Dactylellina haptotyla CBS 200.50

Class: Amino-acid degradation. Proteins placed by automatic annotation (unreviewed entries).

Sub-pathway: acetoacetate and fumarate from L-phenylalanine
Step 6 of 6: fumarylacetoacetase (EC 3.7.1.2). Genes: H072_2750 (S8AQC8)
  4-fumarylacetoacetate + H2O = acetoacetate + fumarate + H(+) [RHEA:10244]

Not placed at a step:
Other members. Genes: H072_10641 (S7ZZP3), H072_2747 (S8AK01), H072_2745 (S8C687)
